# Histidine metabolism - Varibaculum cambriense
KEGG pathway vcb00340
Organism: Varibaculum cambriense (Prokaryotes > Bacteria > Actinomycetota > Varibaculum)
Genes are placed on KEGG's reference pathway by orthology. The organism may not use every step.
Class: Metabolism > Amino acid metabolism

Histidine biosynthesis, PRPP => histidine (module M00026, partly present)
1) 5-Phospho-alpha-D-ribose 1-diphosphate <=> 1-(5-Phospho-D-ribosyl)-ATP. 1-(5-Phospho-D-ribosyl)-ATP + Diphosphate <=> ATP + 5-Phospho-alpha-D-ribose 1-diphosphate (R01071, EC 2.4.2.17). Catalysed by ATP phosphoribosyltransferase: hisG (CYK25_004755).
2) 1-(5-Phospho-D-ribosyl)-ATP => Phosphoribosyl-AMP. 1-(5-Phospho-D-ribosyl)-ATP + H2O <=> Phosphoribosyl-AMP + Diphosphate (R04035, EC 3.6.1.31). Catalysed by phosphoribosyl-ATP pyrophosphohydrolase: CYK25_004760.
3) Phosphoribosyl-AMP => 5-(5-Phospho-D-ribosylaminoformimino)-1-(5-phosphoribosyl)-imidazole-4-carboxamide. Phosphoribosyl-AMP + H2O <=> 5-(5-Phospho-D-ribosylaminoformimino)-1-(5-phosphoribosyl)-imidazole-4-carboxamide (R04037, EC 3.5.4.19). Catalysed by phosphoribosyl-AMP cyclohydrolase: hisI (CYK25_003710).
4) 5-(5-Phospho-D-ribosylaminoformimino)-1-(5-phosphoribosyl)-imidazole-4-carboxamide => N-(5'-Phospho-D-1'-ribulosylformimino)-5-amino-1-(5''-phospho-D-ribosyl)-4-imidazolecarboxamide. Reaction R04640. No gene is listed for this step.
5) N-(5'-Phospho-D-1'-ribulosylformimino)-5-amino-1-(5''-phospho-D-ribosyl)-4-imidazolecarboxamide => D-erythro-1-(Imidazol-4-yl)glycerol 3-phosphate. N-(5'-Phospho-D-1'-ribulosylformimino)-5-amino-1-(5''-phospho-D-ribosyl)-4-imidazolecarboxamide + L-Glutamine <=> D-erythro-1-(Imidazol-4-yl)glycerol 3-phosphate + 1-(5'-Phosphoribosyl)-5-amino-4-imidazolecarboxamide + L-Glutamate (R04558, EC 4.3.2.10). Catalysed by imidazole glycerol-phosphate synthase subunit HisH: hisH (CYK25_006930).
6) D-erythro-1-(Imidazol-4-yl)glycerol 3-phosphate => 3-(Imidazol-4-yl)-2-oxopropyl phosphate. D-erythro-1-(Imidazol-4-yl)glycerol 3-phosphate <=> 3-(Imidazol-4-yl)-2-oxopropyl phosphate + H2O (R03457, EC 4.2.1.19). Catalysed by imidazoleglycerol-phosphate dehydratase: hisB (CYK25_006940).
7) 3-(Imidazol-4-yl)-2-oxopropyl phosphate <=> L-Histidinol phosphate. L-Histidinol phosphate + 2-Oxoglutarate <=> 3-(Imidazol-4-yl)-2-oxopropyl phosphate + L-Glutamate (R03243, EC 2.6.1.9). Catalysed by histidinol-phosphate aminotransferase: CYK25_006945, hisC (CYK25_010925).
8) L-Histidinol phosphate => L-Histidinol. L-Histidinol phosphate + H2O <=> L-Histidinol + Orthophosphate (R03013, EC 3.1.3.15). Catalysed by histidinol-phosphatase: hisN (CYK25_005260).
9) L-Histidinol => L-Histidinal. L-Histidinol + NAD+ <=> L-Histidinal + NADH + H+ (R03012, EC 1.1.1.23). Catalysed by histidinol dehydrogenase: hisD (CYK25_006955).
10) L-Histidinal => L-Histidine. L-Histidinal + H2O + NAD+ <=> L-Histidine + NADH + H+ (R01163, EC 1.1.1.23). Catalysed by histidinol dehydrogenase: hisD.
